Histidine biosynthesis in Methylocella silvestris BL2

Genome GCF_000021745.1 (Alphaproteobacteria); 10 of 11 orthologous groups present.

- PrsA, Phosphoribosylpyrophosphate synthetase (COG0462; EC 2.7.6.1): MSIL_RS00905 (WP_012589225.1, 310 aa)
- HisG, ATP phosphoribosyltransferase (COG0040; EC 2.4.2.17): MSIL_RS04145 (WP_012589843.1, 325 aa)
- HisI2, Phosphoribosyl-ATP pyrophosphohydrolase (COG0140; EC 3.6.1.31): MSIL_RS12990 (WP_012591541.1, 112 aa)
- HisI1, Phosphoribosyl-AMP cyclohydrolase (COG0139; EC 3.5.4.19): MSIL_RS01815 (WP_012589404.1, 141 aa)
- HisA, Phosphoribosylformimino-5-aminoimidazole carboxamide ribonucleotide (ProFAR) isomerase (COG0106; EC 5.3.1.16): MSIL_RS13005 (WP_012591544.1, 246 aa)
- HisF, Imidazole glycerol-phosphate, synthase subunit (COG0107; EC 4.3.2.10): MSIL_RS12995 (WP_012591542.1, 256 aa)
- HisH, Imidazole glycerol-phosphate synthase, glutamine amidotransferase subunit (COG0118; EC 4.3.2.10): MSIL_RS13010 (WP_012591545.1, 216 aa)
- HisB2, Imidazole glycerol-phosphate dehydratase (COG0131; EC 4.2.1.19): MSIL_RS13020 (WP_012591547.1, 197 aa)
- HisB1/GmhB, Histidinol phosphatase, HAD superfamily (COG0241; EC 3.1.3.15): MSIL_RS05090 (WP_012590025.1, 189 aa)
- HisD, Histidinol dehydrogenase (COG0141; EC 1.1.1.23): MSIL_RS15640 (WP_012592048.1, 433 aa)
Not found in this genome: HIS2 (COG1387)
